# O-Antigen nucleotide sugar biosynthesis - Sulfidibacter corallicola
KEGG pathway scor00541
Organism: Sulfidibacter corallicola (Prokaryotes > Bacteria > Acidobacteriota > Sulfidibacter)
Genes are placed on KEGG's reference pathway by orthology. The organism may not use every step.
Class: Metabolism > Glycan biosynthesis and metabolism

## dTDP-L-Rha biosynthesis, Glc-1P => dTDP-L-Rha (module M00793, complete in this genome)
Step 1: D-Glucose 1-phosphate => dTDP-glucose. dTTP + D-Glucose 1-phosphate <=> Diphosphate + dTDP-glucose (R02328, EC 2.7.7.24). Catalysed by glucose-1-phosphate thymidylyltransferase: rfbA (J3U87_08755).
Step 2: dTDP-glucose => dTDP-4-oxo-6-deoxy-D-glucose. dTDP-glucose <=> dTDP-4-oxo-6-deoxy-D-glucose + H2O (R06513, EC 4.2.1.46). Catalysed by dTDP-glucose 4,6-dehydratase: rfbB (J3U87_20630).
Step 3: dTDP-4-oxo-6-deoxy-D-glucose <=> dTDP-4-dehydro-beta-L-rhamnose (R06514, EC 5.1.3.13). Catalysed by dTDP-4-dehydrorhamnose 3,5-epimerase: rfbC (J3U87_16125).
Step 4: dTDP-4-dehydro-beta-L-rhamnose => dTDP-L-rhamnose. dTDP-L-rhamnose + NADP+ <=> dTDP-4-dehydro-beta-L-rhamnose + NADPH + H+ (R02777, EC 1.1.1.133). Catalysed by dTDP-4-dehydrorhamnose reductase: J3U87_13665, rfbD (J3U87_15310).

## UDP-ManNAcA biosynthesis, UDP-GlcNAc => UDP-ManNAcA (module M01014, complete in this genome)
Step 1: UDP-N-acetyl-alpha-D-glucosamine <=> UDP-N-acetyl-D-mannosamine (R00420, EC 5.1.3.14). Catalysed by UDP-N-acetylglucosamine 2-epimerase (non-hydrolysing): wecB (J3U87_15460).
Step 2: UDP-N-acetyl-D-mannosamine => UDP-N-acetyl-D-mannosaminouronate. UDP-N-acetyl-D-mannosamine + 2 NAD+ + H2O <=> UDP-N-acetyl-D-mannosaminouronate + 2 NADH + 2 H+ (R03317, EC 1.1.1.336). Catalysed by UDP-N-acetyl-D-mannosaminuronic acid dehydrogenase: wecC (J3U87_15455).

## Further reactions
UDP-N-acetyl-alpha-D-glucosamine => UDP-2-acetamido-2,6-dideoxy-beta-L-arabino-hexos-4-ulose. UDP-N-acetyl-alpha-D-glucosamine <=> UDP-2-acetamido-2,6-dideoxy-beta-L-arabino-hexos-4-ulose + H2O (R09697, EC 4.2.1.115). Catalysed by UDP-N-acetylglucosamine 4,6-dehydratase: pseB (J3U87_15400).
UDP-N-acetyl-alpha-D-glucosamine => UDP-2-acetamido-4-dehydro-2,6-dideoxyglucose. UDP-N-acetyl-alpha-D-glucosamine <=> UDP-2-acetamido-4-dehydro-2,6-dideoxyglucose + H2O (R10266, EC 4.2.1.135). Catalysed by UDP-N-acetylglucosamine 4,6-dehydratase: J3U87_19300.
UDP-glucose => UDP-glucuronate. UDP-glucose + H2O + 2 NAD+ <=> UDP-glucuronate + 2 NADH + 2 H+ (R00286, EC 1.1.1.22). Catalysed by UDPglucose 6-dehydrogenase: J3U87_13570, J3U87_15520.
dTDP-4-oxo-6-deoxy-D-glucose => dTDP-4-amino-4,6-dideoxy-D-galactose. dTDP-4-amino-4,6-dideoxy-D-galactose + 2-Oxoglutarate <=> dTDP-4-oxo-6-deoxy-D-glucose + L-Glutamate (R04438, EC 2.6.1.59). Catalysed by dTDP-4-amino-4,6-dideoxygalactose transaminase: rffA (J3U87_12965).
D-Mannose 1-phosphate <=> GDP-mannose. GTP + D-Mannose 1-phosphate <=> Diphosphate + GDP-mannose (R00885, EC 2.7.7.13). Catalysed by mannose-1-phosphate guanylyltransferase / mannose-6-phosphate isomerase: J3U87_15515.
D-Glucose 1-phosphate <=> UDP-glucose. UTP + D-Glucose 1-phosphate <=> Diphosphate + UDP-glucose (R00289, EC 2.7.7.9). Catalysed by UTP--glucose-1-phosphate uridylyltransferase: J3U87_14690.
N-Acetyl-alpha-D-glucosamine 1-phosphate => UDP-N-acetyl-alpha-D-glucosamine. UTP + N-Acetyl-alpha-D-glucosamine 1-phosphate <=> Diphosphate + UDP-N-acetyl-alpha-D-glucosamine (R00416, EC 2.7.7.23). Catalysed by bifunctional UDP-N-acetylglucosamine pyrophosphorylase / glucosamine-1-phosphate N-acetyltransferase: J3U87_14265.

## Other genes on the map
J3U87_22435: NAD(P)-dependent oxidoreductase [K01784; EC 5.1.3.2]
J3U87_06745: NAD-dependent epimerase/dehydratase family protein [K01784; EC 5.1.3.2]
J3U87_13585: GDP-mannose 4,6-dehydratase [K01784; EC 5.1.3.2]
galE (J3U87_15395): UDP-glucose 4-epimerase GalE [K01784; EC 5.1.3.2]
J3U87_16025: NAD-dependent epimerase/dehydratase family protein [K08679; EC 5.1.3.6]
J3U87_18795: phosphomannose isomerase type II C-terminal cupin domain [K01809; EC 5.3.1.8]
J3U87_18645: phosphomannomutase/phosphoglucomutase [K01840; EC 5.4.2.8]

## Modules complete in this genome
CMP-KDO biosynthesis, ribulose-5P => CMP-KDO (M00063)
ADP-LDmanHep biosynthesis, sedoheptulose-7P => ADP-LDmanHep (M00064)
dTDP-L-Rha biosynthesis, Glc-1P => dTDP-L-Rha (M00793)
UDP-ManNAcA biosynthesis, UDP-GlcNAc => UDP-ManNAcA (M01014)
